# RNA processing > organelle machineries > RNA editing > mitochondrial RNA editing > MEF12 RNA editing factor

Organism: Arabidopsis thaliana
Source: MapMan bin assignment (Mercator4 X4, Ensembl Plants 39)

Genes assigned to this bin (1):
- AT3G09040 (Pentatricopeptide repeat (PPR) superfamily protein)

Identifier: 16.10.3.3.9
Parent bin: RNA processing > organelle machineries > RNA editing > mitochondrial RNA editing
